# Inositol phosphate metabolism - Peribacillus asahii
KEGG pathway pasa00562
Organism: Peribacillus asahii (Prokaryotes > Bacteria > Bacilli > Peribacillus)
Derived from the reference map by orthology, which does not show that the pathway is active here.
Class: Metabolism > Carbohydrate metabolism

Reactions
  1D-myo-Inositol 3-phosphate => myo-Inositol. 1D-myo-Inositol 3-phosphate + H2O <=> myo-Inositol + Orthophosphate (R01187, EC 3.1.3.25). Catalysed by myo-inositol-1(or 4)-monophosphatase: BAOM_1513.
  Inositol 1-phosphate => myo-Inositol. Inositol 1-phosphate + H2O <=> myo-Inositol + Orthophosphate (R01185, EC 3.1.3.25). Catalysed by myo-inositol-1(or 4)-monophosphatase: BAOM_1513.
  Glycerone phosphate => D-Glyceraldehyde 3-phosphate. D-Glyceraldehyde 3-phosphate <=> Glycerone phosphate (R01015, EC 5.3.1.1). Catalysed by triosephosphate isomerase (TIM): BAOM_4583.
  myo-Inositol 4-phosphate => myo-Inositol. myo-Inositol 4-phosphate + H2O <=> myo-Inositol + Orthophosphate (R01186, EC 3.1.3.25). Catalysed by myo-inositol-1(or 4)-monophosphatase: BAOM_1513.
